ABC transporters - Bremia lactucae (lettuce downy mildew)
KEGG pathway blac02010
Organism: Bremia lactucae (lettuce downy mildew) (Eukaryotes > Protists > Stramenopiles > Oomycetes)
The steps and any description are KEGG's general ones. This genome's genes are matched to them by orthology.
Only part of this genome's gene assignments is listed here.
Class: Environmental Information Processing > Membrane transport

Genes
CCR75_004636 (94348393): ATP-binding cassette, subfamily A (ABC1), member 3 [K05643]
CCR75_009079 (94352796): ATP-binding cassette, subfamily B (MDR/TAP), member 1 [K05658; EC 7.6.2.2]
CCR75_009446 (94353156): ATP-binding cassette, subfamily B (MDR/TAP), member 7 [K05662]
CCR75_008345 (94352069): ATP-binding cassette, subfamily D (ALD), member 3 [K05677; EC 7.6.2.4]
